A KEGG organism pathway
Organism: Myotis brandtii (Brandt's bat) (Eukaryotes > Animals > Mammals > Chiroptera)
Derived from the reference map by orthology, which does not show that the pathway is active here.

## Reaction sequence 1
1. sn-Glycerol 3-phosphate => 1-Acyl-sn-glycerol 3-phosphate. sn-Glycerol 3-phosphate + Acyl-CoA <=> 1-Acyl-sn-glycerol 3-phosphate + CoA (R00851, EC 2.3.1.15). Catalysed by glycerol-3-phosphate O-acyltransferase 1/2: GPAM (102248962), GPAT2 (102255745); glycerol-3-phosphate O-acyltransferase 3/4: GPAT4 (102258745), GPAT3 (102248068).
2. 1-Acyl-sn-glycerol 3-phosphate => Phosphatidate. Phosphatidate + CoA <=> 1-Acyl-sn-glycerol 3-phosphate + Acyl-CoA (R02241, EC 2.3.1.51). Catalysed by lysophosphatidate acyltransferase: AGPAT2 (102248796), AGPAT1 (102260060); lysocardiolipin and lysophospholipid acyltransferase: LCLAT1 (102263806); lysophospholipid acyltransferase 1/2: MBOAT2 (102256898), MBOAT1 (102258479); lysophosphatidic acid acyltransferase / lysophosphatidylinositol acyltransferase: AGPAT3 (102258870), AGPAT4 (102263031); lysophosphatidiate acyltransferase: AGPAT5 (102244220).
3. Phosphatidate => 1,2-Diacyl-sn-glycerol. Phosphatidate + H2O <=> 1,2-Diacyl-sn-glycerol + Orthophosphate (R02239, EC 3.1.3.4). Catalysed by phospholipid phosphatase: PLPP2 (102258225), PLPP1 (102250749), PLPP3 (102248875); phosphatidate phosphatase LPIN: LPIN1 (102254188), LPIN2 (102258431), LPIN3 (102247374); diacylglycerol diphosphate phosphatase / phosphatidate phosphatase: PLPP5 (102252515), PLPP4 (102254936).
4. 1,2-Diacyl-sn-glycerol => Triacylglycerol. Triacylglycerol + CoA <=> 1,2-Diacyl-sn-glycerol + Acyl-CoA (R02251, EC 2.3.1.20). Catalysed by diacylglycerol O-acyltransferase 1: DGAT1 (102263903); diacylglycerol O-acyltransferase 2: DGAT2 (102261774), 102249216; 2-acylglycerol O-acyltransferase 3: MOGAT3 (102249575).

## Reaction sequence 2
1. Triacylglycerol => 1,2-Diacyl-sn-glycerol. Triacylglycerol + H2O <=> 1,2-Diacyl-sn-glycerol + Fatty acid (R02250, EC 3.1.1.3). Catalysed by bile salt-stimulated lipase: 102242691, 102242189, 102248751, CEL (102253062), 102240646; patatin-like phospholipase domain-containing protein 3: 102263864, 102245670; pancreatic triacylglycerol lipase: PNLIP (102239525); pancreatic lipase-related protein 1: PNLIPRP1 (102239228); pancreatic lipase-related protein 2: PNLIPRP2 (102255917), 102255616; pancreatic lipase-related protein 3: PNLIPRP3 (102240035); gastric triacylglycerol lipase: LIPF (102239233); patatin-like phospholipase domain-containing protein 2: PNPLA2 (102242697); hepatic triacylglycerol lipase: LIPC (102260779); endothelial lipase: LIPG (102251008).
2. 1,2-Diacyl-sn-glycerol => 1-Acylglycerol. 1,2-Diacyl-sn-glycerol + H2O <=> 1-Acylglycerol + Fatty acid (R02687, EC 3.1.1.3). Catalysed by bile salt-stimulated lipase: 102242691, 102242189, 102248751, CEL, 102240646; patatin-like phospholipase domain-containing protein 3: 102263864, 102245670; pancreatic triacylglycerol lipase: PNLIP; pancreatic lipase-related protein 1: PNLIPRP1; pancreatic lipase-related protein 2: PNLIPRP2, 102255616; pancreatic lipase-related protein 3: PNLIPRP3; gastric triacylglycerol lipase: LIPF; patatin-like phospholipase domain-containing protein 2: PNPLA2; hepatic triacylglycerol lipase: LIPC; endothelial lipase: LIPG.
3. 1-Acylglycerol => Glycerol. 1-Acylglycerol + H2O <=> Glycerol + Fatty acid (R01351, EC 3.1.1.23). Catalysed by acylglycerol lipase: MGLL (102252196); abhydrolase domain-containing protein 16A: ABHD16A (102257463).

## Further reactions
  Glycerol => sn-Glycerol 3-phosphate. ATP + Glycerol <=> ADP + sn-Glycerol 3-phosphate (R00847, EC 2.7.1.30). Catalysed by glycerol kinase: GK (102255168), 102259374, GK2 (102260841).
  1-Acylglycerol => 1-Acyl-sn-glycerol 3-phosphate. ATP + 1-Acylglycerol <=> ADP + 1-Acyl-sn-glycerol 3-phosphate (R02757, EC 2.7.1.94). Catalysed by acylglycerol kinase: AGK (102251527).
  1-Acylglycerol => 1,2-Diacyl-sn-glycerol. Acyl-CoA + 1-Acylglycerol <=> CoA + 1,2-Diacyl-sn-glycerol (R03755, EC 2.3.1.22). Catalysed by 2-acylglycerol O-acyltransferase 3: MOGAT3; 2-acylglycerol O-acyltransferase 2: MOGAT2 (102262485), 102238718; 2-acylglycerol O-acyltransferase 1: MOGAT1 (102259678).
  1,2-Diacyl-sn-glycerol => Phosphatidate. ATP + 1,2-Diacyl-sn-glycerol <=> ADP + Phosphatidate (R02240, EC 2.7.1.107). Catalysed by diacylglycerol kinase (ATP): DGKZ (102246856), DGKQ (102255385), DGKA (102254715), DGKD (102238850), DGKB (102253513), DGKH (102254924), DGKI (102245595), DGKE (102244943), DGKG (102262940), DGKK (102240822).
  Digalactosyl-diacylglycerol => 1,2-Diacyl-3-beta-D-galactosyl-sn-glycerol. Digalactosyl-diacylglycerol + H2O <=> 1,2-Diacyl-3-beta-D-galactosyl-sn-glycerol + D-Galactose (R04470, EC 3.2.1.22). Catalysed by alpha-galactosidase: GLA (102248339).
  Triacylglycerol => Fatty acid + 1,2-Diacyl-sn-glycerol. Glycerol + Fatty acid <=> Triacylglycerol (R01350, EC 3.1.1.34). Catalysed by lipoprotein lipase: LPL (102247387).
  1-Acylglycerol => 1,2-Diacyl-sn-glycerol. 2,3-Dehydroacyl-CoA + 1-Acylglycerol <=> CoA + 1,2-Diacyl-sn-glycerol (R03756, EC 2.3.1.22). Catalysed by 2-acylglycerol O-acyltransferase 3: MOGAT3; 2-acylglycerol O-acyltransferase 2: MOGAT2, 102238718; 2-acylglycerol O-acyltransferase 1: MOGAT1.
  Glycerone => Glycerone phosphate. ATP + Glycerone <=> ADP + Glycerone phosphate (R01011, EC 2.7.1.29). Catalysed by triose/dihydroxyacetone kinase / FAD-AMP lyase (cyclizing): TKFC (102255909).
  Glycerol <=> D-Glyceraldehyde. Glycerol + NAD+ <=> D-Glyceraldehyde + NADH + H+ (R01036, EC 1.1.1.21). Catalysed by aldehyde reductase: AKR1B10 (102254354), AKR1B1 (102256742).
  D-Glyceraldehyde <=> D-Glycerate. D-Glyceraldehyde + NAD+ + H2O <=> D-Glycerate + NADH + H+ (R01752, EC 1.2.1.3). Catalysed by aldehyde dehydrogenase (NAD+): ALDH1B1 (102251586), ALDH2 (102254132), ALDH3A2 (102259413), ALDH16A1 (102240788); aldehyde dehydrogenase family 9 member A1: ALDH9A1 (102242624); aldehyde dehydrogenase family 7 member A1: ALDH7A1 (102247575).
  D-Glycerate => 2-Phospho-D-glycerate. D-Glycerate + ATP <=> 2-Phospho-D-glycerate + ADP (R08572, EC 2.7.1.165). Catalysed by glycerate 2-kinase: GLYCTK (102245677).
  Glycerol <=> D-Glyceraldehyde. Glycerol + NADP+ <=> D-Glyceraldehyde + NADPH + H+ (R01041, EC 1.1.1.2, 1.1.1.21). Catalysed by alcohol dehydrogenase (NADP+): AKR1A1 (102261432); aldehyde reductase: AKR1B10, AKR1B1.

## Compounds on the reference map, across all species
UDP-glucose; Acyl-CoA; sn-Glycerol 3-phosphate; D-Glucose 1-phosphate; Glycerone phosphate; Glycerol; Fatty acid; Acyl-[acyl-carrier protein]; Glycerone; 3-Phospho-D-glycerate; D-Glycerate; Phosphatidate; Triacylglycerol; D-Glyceraldehyde; 2-Phospho-D-glycerate; 1,2-Diacyl-sn-glycerol; 1-Acyl-sn-glycerol 3-phosphate; 3-Hydroxypropanal; 1-Acylglycerol; Acyl phosphate; Propane-1,3-diol; 1,2-Diacyl-3-beta-D-galactosyl-sn-glycerol; 3-D-Glucosyl-1,2-diacylglycerol; 2-Acyl-3-O-(beta-D-galactosyl)-sn-glycerol; 1,2-Diacyl-3-[3-(alpha-D-N-acetylneuraminyl)-beta-D-galactosyl]-sn-glycerol; 3-beta-D-Galactosyl-sn-glycerol; Digalactosyl-diacylglycerol; Acyl1-monogalactosyl-diacylglycerol; Diglucosyldiacylglycerol; Glycerophosphoglycoglycerolipid; Lipoteichoic acid; 1,2-Diacyl-3-alpha-D-glucosyl-sn-glycerol; alpha-Kojibiosyldiacylglycerol; UDP-6-sulfoquinovose; Sulfoquinovosyldiacylglycerol; Glycerophosphoglycoglycerolipid; Lipoteichoic acid; 1,2-Diacyl-3-O-[beta-D-galactosyl-(1->6)-beta-D-galactosyl]-sn-glycerol

The pathway described above: Glycerolipid metabolism - Myotis brandtii (Brandt's bat)
KEGG pathway myb00561
Class: Metabolism > Lipid metabolism

## Modules complete in this genome
  Acylglycerol degradation (M00098)
  Triacylglycerol biosynthesis (M00089)

## Related pathways
  Glycolysis / Gluconeogenesis; Fatty acid degradation; Glycerophospholipid metabolism
